Lj1g3v2035130 targets
Lotus japonicus, PlantRegMap

Method: promoter motif matches that lie in conserved elements or pass the FunTFBS conservation filter

Targets with a functional binding site (FunTFBS) (17):
Lj0g3v0077119, Lj0g3v0081689, Lj0g3v0135459, Lj0g3v0161419, Lj0g3v0270789, Lj0g3v0270799, Lj0g3v0281099, Lj0g3v0313389, Lj0g3v0333729, Lj0g3v0349009, Lj0g3v0352589, Lj3g3v1126820, Lj4g3v0094900, Lj4g3v2604150, Lj5g3v0196860, Lj6g3v1104980, Lj6g3v1692680

Targets with a motif in a conserved element (145):
Lj6g3v1984540, Lj1g3v4382260, Lj0g3v0364359, Lj2g3v1549820, Lj0g3v0332289, Lj0g3v0294129, Lj6g3v2274720, Lj0g3v0338569, Lj1g3v1930250, Lj0g3v0326799, Lj0g3v0346549, Lj0g3v0011399, Lj0g3v0351869, Lj0g3v0338009, Lj0g3v0318389, Lj1g3v5034860, Lj0g3v0340379, Lj0g3v0362859, Lj2g3v1468000, Lj6g3v1162840, Lj0g3v0356529, Lj0g3v0290989, Lj0g3v0012219, Lj4g3v1983560, Lj0g3v0358689,
Lj0g3v0293499, Lj0g3v0361269, Lj2g3v0621580, Lj5g3v1171090, Lj3g3v1451440, Lj0g3v0359539, Lj0g3v0363809, Lj0g3v0339249, Lj1g3v1147540, Lj0g3v0358449, Lj0g3v0352249, Lj5g3v1171060, Lj0g3v0308279, Lj0g3v0321439, Lj1g3v0399000, Lj2g3v1468010, Lj0g3v0364409, Lj0g3v0320519, Lj0g3v0356299, Lj3g3v0614810, Lj0g3v0210129, Lj0g3v0353469, Lj0g3v0351189, Lj0g3v0190969, Lj0g3v0292349,
Lj2g3v0621570, Lj1g3v1147550, Lj0g3v0227299, Lj0g3v0313599, Lj1g3v2313180, Lj0g3v0281529, Lj2g3v1549830, Lj0g3v0350369, Lj0g3v0350309, Lj4g3v0548780, Lj0g3v0313289, Lj0g3v0198719, Lj0g3v0101009, Lj0g3v0338849, Lj0g3v0339629, Lj0g3v0336059, Lj6g3v0497290, Lj0g3v0332309, Lj3g3v1238890, Lj4g3v0484300, Lj2g3v2171930, Lj0g3v0332849, Lj3g3v1238880, Lj0g3v0310129, Lj0g3v0136499,
Lj0g3v0324969, Lj0g3v0346119, Lj0g3v0357499, Lj3g3v3640130, Lj0g3v0114449, Lj0g3v0340689, Lj0g3v0311359, Lj3g3v2809160, Lj0g3v0009849, Lj0g3v0294119, Lj1g3v1386920, Lj0g3v0305949, Lj0g3v0325819, Lj0g3v0357369, Lj0g3v0290309, Lj5g3v0878340, Lj2g3v0253500, Lj0g3v0216559, Lj4g3v1511470, Lj0g3v0158339, Lj2g3v2937450, Lj0g3v0330799, Lj0g3v0320939, Lj1g3v4578600, Lj3g3v0211970,
Lj0g3v0341929, Lj0g3v0340639, Lj0g3v0356399, Lj5g3v1171080, Lj0g3v0323809, Lj1g3v1911660, Lj0g3v0332409, Lj3g3v0030690, Lj1g3v2282740, Lj4g3v2267650, Lj0g3v0337669, Lj0g3v0272119.2, Lj4g3v0473880, Lj1g3v2952280, Lj0g3v0363579, Lj0g3v0003549, Lj0g3v0313279, Lj0g3v0298049, Lj0g3v0328939, Lj1g3v2315390, Lj0g3v0323439, Lj4g3v2618210, Lj0g3v0187509, Lj3g3v2809170, Lj0g3v0312449,
Lj1g3v2264820, Lj0g3v0361769, Lj0g3v0060289, Lj0g3v0306589, Lj0g3v0296989, Lj0g3v0318599, Lj1g3v0651860, Lj0g3v0344779, Lj3g3v2443190, Lj1g3v1889570, Lj0g3v0300869, Lj0g3v0350569, Lj0g3v0323449, Lj0g3v0340629, Lj0g3v0045859, Lj0g3v0136549, Lj0g3v0136529, Lj0g3v0293489, Lj2g3v2266450, Lj0g3v0315389
